MapMan bin: Protein biosynthesis > ribosome biogenesis > small ribosomal subunit (SSU) > SSU proteome > component RPS28
Species: Zoysia japonica ssp. nagirizaki
Database: MapMan bin assignment (PLAZA 5.0)
Identifier: 17.1.3.1.30
Parent bin: Protein biosynthesis > ribosome biogenesis > small ribosomal subunit (SSU) > SSU proteome

Genes assigned to this bin (4):
Zjn_sc00002.1.g13400.1.am.mk Zjn_sc00003.1.g11330.1.sm.mkhc Zjn_sc00033.1.g01880.1.sm.mkhc Zjn_sc00100.1.g00700.1.am.mkhc
